One subsystem of EMBL GEMs Streptomyces flavidovirens DSM 40150, a genome-scale metabolic model of Streptomyces flavidovirens DSM 40150: 100 reactions and 93 genes.
The model file names no subsystems; reactions are grouped by the subsystem or pathway that their identifiers have in BiGG, VMH, KEGG or MetaCyc, so a group may be only a fragment of its pathway.

1. 2  hydroxymethyl phenol transport inout via proton symport
   H+ [extracellular space] + 2 Hydroxymethyl phenol [extracellular space] ⇌ H+ [cytosol] + 2 Hydroxymethyl phenol [cytosol]

2. 2 Phosphoglycolate transport inout via proton symport
   H+ [extracellular space] + 2-Phosphoglycolate [extracellular space] ⇌ 2-Phosphoglycolate [cytosol] + H+ [cytosol]

3. 3  AMP transport inout via proton symport
   3'-AMP [extracellular space] + H+ [extracellular space] ⇌ H+ [cytosol] + 3'-AMP [cytosol]

4. 3  CMP transport in via proton symport
   3'-cmp [extracellular space] + H+ [extracellular space] ⇌ H+ [cytosol] + 3'-cmp [cytosol]

5. Guanosine 3  phsophate transport inout via proton symport
   3'-GMP [extracellular space] + H+ [extracellular space] ⇌ H+ [cytosol] + 3'-GMP [cytosol]

6. 3  UMP transport in via proton symport
   3'-UMP [extracellular space] + H+ [extracellular space] ⇌ H+ [cytosol] + 3'-UMP [cytosol]

7. L arabinitol transport via passive diffusion
   L Arabinitol [extracellular space] ⇌ L Arabinitol [cytosol]

8. N-Acetyl-D-glucosamine transport via PEP:Pyr PTS
   Phosphoenolpyruvate [cytosol] + N-Acetyl-D-glucosamine [extracellular space] → N-Acetyl-D-glucosamine 6-phosphate [cytosol] + Pyruvate [cytosol]
   Genes: WP_028813129.1 and WP_028813995.1 and WP_028814157.1

9. Acetoin transport via ABC system
   ATP [cytosol] + H2O [cytosol] + R Acetoin [extracellular space] → ADP [cytosol] + H+ [cytosol] + Phosphate [cytosol] + R Acetoin [cytosol]

10. ACYSBMNt
   Acetyl-cystine-bimane [cytosol] ⇌ Acetyl-cystine-bimane [extracellular space]

11. Adenosine transport in via proton symport
   Adenosine [extracellular space] + H+ [extracellular space] → Adenosine [cytosol] + H+ [cytosol]
   Genes: WP_028812126.1

12. L-arabinose transport via ABC system, EC 3.6.3.17
   ATP [cytosol] + H2O [cytosol] + L-Arabinose [extracellular space] → ADP [cytosol] + L-Arabinose [cytosol] + H+ [cytosol] + Phosphate [cytosol]
   Genes: WP_028812326.1 or (WP_028811579.1 and WP_028812326.1 and WP_037648737.1)

13. Arbutin transport via PEPPyr PTS
   Phosphoenolpyruvate [cytosol] + Arbutin [extracellular space] → Arbutin 6-phosphate [cytosol] + Pyruvate [cytosol]

14. L asparagine reversible transport via proton symport
   L-Asparagine [extracellular space] + H+ [extracellular space] ⇌ L-Asparagine [cytosol] + H+ [cytosol]
   Genes: WP_028815710.1

15. Beta Alanine transport in via proton symport
   Beta-Alanine [extracellular space] + H+ [extracellular space] → Beta-Alanine [cytosol] + H+ [cytosol]
   Genes: WP_028813433.1

16. BMNt
   Bimane [cytosol] ⇌ Bimane [extracellular space]

17. Cadmium transport out via ABC system, EC 3.6.3.46
   ATP [cytosol] + Cadmium [cytosol] + H2O [cytosol] → ADP [cytosol] + H+ [cytosol] + Phosphate [cytosol] + Cadmium [extracellular space]
   Genes: WP_028814385.1 or WP_078606724.1

18. Choline transport via ABC system
   ATP [cytosol] + H2O [cytosol] + Choline [extracellular space] → ADP [cytosol] + Choline [cytosol] + H+ [cytosol] + Phosphate [cytosol]
   Genes: WP_028810789.1 and WP_028810790.1 and WP_028810791.1 and WP_051338088.1

19. Choline sulfate transport in via ABC system
   ATP [cytosol] + H2O [cytosol] + Choline sulfate [extracellular space] → ADP [cytosol] + H+ [cytosol] + Phosphate [cytosol] + Choline sulfate [cytosol]

20. Citrate transport in via Ni complex
   Citrate [extracellular space] + H+ [extracellular space] + Nickel [extracellular space] → Citrate [cytosol] + H+ [cytosol] + Nickel [cytosol]

21. Cobalt (Co+2) transport via diffusion (extracellular to cytoplasm)
   Co2+ [cytosol] ⇌ Co2+ [extracellular space]
   Genes: WP_028812128.1

22. L-carnitine transport via ABC system
   ATP [cytosol] + H2O [cytosol] + L-Carnitine [extracellular space] → ADP [cytosol] + L-Carnitine [cytosol] + H+ [cytosol] + Phosphate [cytosol]
   Genes: WP_028810789.1 and WP_028810790.1 and WP_028810791.1 and WP_051338088.1

23. Cytosine transport in via proton symport
   Cytosine [extracellular space] + H+ [extracellular space] → Cytosine [cytosol] + H+ [cytosol]
   Genes: WP_028812126.1

24. Diacetyl transport out via proton antiport
   H+ [extracellular space] + Diacetyl [cytosol] → H+ [cytosol] + Diacetyl [extracellular space]

25. D-alanine transport via proton symport
   D-Alanine [extracellular space] + H+ [extracellular space] ⇌ D-Alanine [cytosol] + H+ [cytosol]
   Genes: WP_028813140.1

26. Dextrin transport in via proton symport
   H+ [extracellular space] + Dextrin [extracellular space] → H+ [cytosol] + Dextrin [cytosol]

27. D-serine transport via proton symport
   H+ [extracellular space] + D-Serine [extracellular space] ⇌ H+ [cytosol] + D-Serine [cytosol]
   Genes: WP_028813140.1

28. Ethanolamine transport inout via proton symport
   Ethanolamine [extracellular space] + H+ [extracellular space] → Ethanolamine [cytosol] + H+ [cytosol]
   Genes: WP_028815438.1

29. Iron (II) transport via ABC system
   ATP [cytosol] + H2O [cytosol] + Fe2+ [extracellular space] → ADP [cytosol] + Fe2+ [cytosol] + H+ [cytosol] + Phosphate [cytosol]
   Genes: WP_028812107.1 or WP_028813463.1

30. Iron (III) transport via ABC system, EC 3.6.3.30
   ATP [cytosol] + H2O [cytosol] + Fe3+ [extracellular space] → ADP [cytosol] + Fe3+ [cytosol] + H+ [cytosol] + Phosphate [cytosol]
   Genes: WP_028812107.1

31. Iron  III  dicitrate transport via ABC system
   ATP [cytosol] + H2O [cytosol] + 2 Citrate [extracellular space] + Fe3+ [extracellular space] → ADP [cytosol] + 2 Citrate [cytosol] + Fe3+ [cytosol] + H+ [cytosol] + Phosphate [cytosol]
   Genes: WP_028811093.1 and WP_028811994.1 and WP_028811995.1

32. D-fructose transport via PEP:Pyr PTS
   Phosphoenolpyruvate [cytosol] + D-Fructose [extracellular space] → D-Fructose 1-phosphate [cytosol] + Pyruvate [cytosol]
   Genes: (WP_028810933.1 and WP_028813995.1) or (WP_028810933.1 and WP_028813995.1 and WP_028814157.1)

33. D-fructose transport in via proton symport (periplasm)
   D-Fructose [periplasm] + H+ [periplasm] → D-Fructose [cytosol] + H+ [cytosol]
   Genes: WP_028814573.1

34. Fumarate reversible transport via symport
   Fumarate [extracellular space] + H+ [extracellular space] ⇌ Fumarate [cytosol] + H+ [cytosol]
   Genes: WP_028813852.1

35. Galactitol transport via PEP:Pyr PTS
   Phosphoenolpyruvate [cytosol] + Galactitol [extracellular space] → Galactitol 1-phosphate [cytosol] + Pyruvate [cytosol]

36. D-glucosamine transport via PEP:Pyr PTS
   Phosphoenolpyruvate [cytosol] + D-Glucosamine [extracellular space] → D-Glucosamine 6-phosphate [cytosol] + Pyruvate [cytosol]
   Genes: WP_028813128.1 and WP_028813995.1 and WP_028814157.1

37. D-glucose transport via ABC system, EC 3.6.3.17
   ATP [cytosol] + H2O [cytosol] + D-Glucose [extracellular space] → ADP [cytosol] + D-Glucose [cytosol] + H+ [cytosol] + Phosphate [cytosol]
   Genes: WP_028811729.1 and WP_028813427.1 and WP_037648761.1

38. D gluconate transport via proton symport
   H+ [extracellular space] + D Gluconate [extracellular space] → H+ [cytosol] + D Gluconate [cytosol]
   Genes: WP_028811663.1

39. D-gluconate transport via proton symport, reversible
   D-Gluconate [extracellular space] + H+ [extracellular space] ⇌ D-Gluconate [cytosol] + H+ [cytosol]
   Genes: WP_028811663.1

40. D-glucose transport via PEP:Pyr PTS
   Phosphoenolpyruvate [cytosol] + D-Glucose [extracellular space] → D-Glucose 6-phosphate [cytosol] + Pyruvate [cytosol]
   Genes: WP_028813127.1 and WP_028813994.1

41. L-glutamine transport via ABC system, EC 3.6.3.21
   ATP [cytosol] + H2O [cytosol] + L-Glutamine [extracellular space] → ADP [cytosol] + L-Glutamine [cytosol] + H+ [cytosol] + Phosphate [cytosol]
   Genes: (WP_028811707.1 and WP_028813027.1 and WP_051338201.1) or (WP_028811605.1 and WP_028814205.1 and WP_028814207.1 and WP_051338607.1)

42. L-glutamate transport via ABC system, EC 3.6.3.21
   ATP [cytosol] + H2O [cytosol] + L-Glutamate [extracellular space] → ADP [cytosol] + L-Glutamate [cytosol] + H+ [cytosol] + Phosphate [cytosol]
   Genes: WP_028813026.1 and WP_037648925.1

43. L glutamate transport via proton symport  reversible
   L-Glutamate [extracellular space] + H+ [extracellular space] ⇌ L-Glutamate [cytosol] + H+ [cytosol]
   Genes: WP_028812463.1

44. Glucan transport via ATP transporter
   ATP [cytosol] + H2O [cytosol] + Beta-1,3/1,4-glucan (Barley, n=6, Glc beta1->3,4 Glc) [extracellular space] → ADP [cytosol] + H+ [cytosol] + Phosphate [cytosol] + Beta-1,3/1,4-glucan (Barley, n=6, Glc beta1->3,4 Glc) [cytosol]

45. Glucan transport via ATP transporter
   ATP [cytosol] + H2O [cytosol] + Beta-1,3/1,4-glucan (Barley, n=4, Glc beta1->3,4 Glc) [extracellular space] → ADP [cytosol] + H+ [cytosol] + Phosphate [cytosol] + Beta-1,3/1,4-glucan (Barley, n=4, Glc beta1->3,4 Glc) [cytosol]

46. Na+/glutamate symport
   L-Glutamate [extracellular space] + Sodium [extracellular space] → L-Glutamate [cytosol] + Sodium [cytosol]
   Genes: WP_028812463.1

47. Glycine betaine transport via ABC system
   ATP [cytosol] + H2O [cytosol] + Glycine betaine [extracellular space] → ADP [cytosol] + Glycine betaine [cytosol] + H+ [cytosol] + Phosphate [cytosol]
   Genes: WP_028810789.1 and WP_028810790.1 and WP_028810791.1 and WP_051338088.1

48. Glycine betaine transport via proton symport, reversible
   Glycine betaine [extracellular space] + H+ [extracellular space] ⇌ Glycine betaine [cytosol] + H+ [cytosol]
   Genes: WP_028815560.1

49. Glycerol-3-phosphate : phosphate antiporter
   Phosphate [cytosol] + Glycerol 3-phosphate [extracellular space] → Glycerol 3-phosphate [cytosol] + Phosphate [extracellular space]
   Genes: WP_028811020.1

50. Glycerol transport via uniport (facilitated diffusion)
   Glycerol [extracellular space] → Glycerol [cytosol]
   Genes: WP_028815474.1

51. Hexanesulfonate transport via ABC system
   ATP [cytosol] + H2O [cytosol] + Hexanesulfonate [extracellular space] → ADP [cytosol] + H+ [cytosol] + Phosphate [cytosol] + Hexanesulfonate [cytosol]

52. L histidine reversible transport via proton symport
   H+ [extracellular space] + L-Histidine [extracellular space] ⇌ H+ [cytosol] + L-Histidine [cytosol]
   Genes: WP_028810783.1

53. Hydroquinone transport inout via proton symport
   H+ [extracellular space] + Hydroquinone [extracellular space] ⇌ H+ [cytosol] + Hydroquinone [cytosol]

54. Inosine transport in via proton symport
   H+ [extracellular space] + Inosine [extracellular space] → H+ [cytosol] + Inosine [cytosol]
   Genes: WP_028812126.1

55. Inositol transport in via proton symport
   H+ [extracellular space] + Myo-Inositol [extracellular space] ⇌ H+ [cytosol] + Myo-Inositol [cytosol]

56. Lactose transport via ABC system (import)
   ATP [cytosol] + H2O [cytosol] + Lactose [extracellular space] → ADP [cytosol] + H+ [cytosol] + Lactose [cytosol] + Phosphate [cytosol]
   Genes: WP_028812638.1 and WP_028812639.1 and WP_028812640.1

57. L LACt3
   L-Lactate [cytosol] + H+ [extracellular space] → H+ [cytosol] + L-Lactate [extracellular space]
   Genes: WP_037648544.1

58. Laminoribiose transport via ABC-transporter
   ATP [cytosol] + H2O [cytosol] + Laminaribiose [extracellular space] → ADP [cytosol] + H+ [cytosol] + Phosphate [cytosol] + Laminaribiose [cytosol]

59. L lysine transport out via proton antiport reversible
   L-Lysine [cytosol] + H+ [extracellular space] → H+ [cytosol] + L-Lysine [extracellular space]
   Genes: WP_028812232.1

60. L malate reversible transport via proton symport
   H+ [extracellular space] + L-Malate [extracellular space] ⇌ H+ [cytosol] + L-Malate [cytosol]
   Genes: WP_028813852.1

61. Maltose transport via ABC system, EC 3.6.3.19
   ATP [cytosol] + H2O [cytosol] + Maltose [extracellular space] → ADP [cytosol] + H+ [cytosol] + Maltose [cytosol] + Phosphate [cytosol]
   Genes: WP_028811729.1 and WP_028813427.1 and WP_037648761.1

62. MALTHPabc
   ATP [cytosol] + H2O [cytosol] + Maltoheptaose [extracellular space] → ADP [cytosol] + H+ [cytosol] + Maltoheptaose [cytosol] + Phosphate [cytosol]
   Genes: WP_028811729.1 and WP_028813427.1 and WP_037648761.1

63. D-mannose transport via PEP:Pyr PTS
   Phosphoenolpyruvate [cytosol] + D-Mannose [extracellular space] → D-Mannose 6-phosphate [cytosol] + Pyruvate [cytosol]
   Genes: WP_028810730.1 or (WP_028810730.1 and WP_028813995.1 and WP_028814157.1)

64. L-methionine transport via ABC system
   ATP [cytosol] + H2O [cytosol] + L-Methionine [extracellular space] → ADP [cytosol] + H+ [cytosol] + L-Methionine [cytosol] + Phosphate [cytosol]
   Genes: WP_028815386.1 and WP_028815387.1 and WP_028815388.1

65. Magnesium transport in/out via permease (no H+)
   Magnesium [extracellular space] → Magnesium [cytosol]
   Genes: WP_028811805.1 or WP_028812128.1

66. Manganese transport in via proton symport
   H+ [extracellular space] + Mn2+ [extracellular space] → H+ [cytosol] + Mn2+ [cytosol]
   Genes: WP_028811660.1

67. Sodium proton antiporter (H:NA is 2)
   Sodium [cytosol] + 2 H+ [extracellular space] → 2 H+ [cytosol] + Sodium [extracellular space]
   Genes: WP_051338032.1

68. Pdima translocase
   Phthiocerol dimycocerosate A (Mtb) [cytosol] → Phthiocerol dimycocerosate A (Mtb) [extracellular space]

69. Phosphate transport via ABC system, EC 3.6.3.27
   ATP [cytosol] + H2O [cytosol] + Phosphate [extracellular space] → ADP [cytosol] + H+ [cytosol] + 2 Phosphate [cytosol]
   Genes: WP_028814658.1

70. L-proline transport via ABC system
   ATP [cytosol] + H2O [cytosol] + L-Proline [extracellular space] → ADP [cytosol] + H+ [cytosol] + Phosphate [cytosol] + L-Proline [cytosol]
   Genes: WP_028810789.1 and WP_028810790.1 and WP_028810791.1 and WP_051338088.1

71. Putrescine transport via ABC system, EC 3.6.3.31
   ATP [cytosol] + H2O [cytosol] + Putrescine [extracellular space] → ADP [cytosol] + H+ [cytosol] + Phosphate [cytosol] + Putrescine [cytosol]
   Genes: WP_028814522.1 and WP_028814523.1 and WP_028814524.1 and WP_028814525.1

72. L serine reversible transport via proton symport
   H+ [extracellular space] + L-Serine [extracellular space] ⇌ H+ [cytosol] + L-Serine [cytosol]
   Genes: WP_028813140.1

73. SKMt2
   H+ [extracellular space] + Shikimate [extracellular space] ⇌ H+ [cytosol] + Shikimate [cytosol]
   Genes: WP_028813921.1

74. Sulfate transport in via proton symport
   H+ [extracellular space] + Sulfate [extracellular space] → H+ [cytosol] + Sulfate [cytosol]
   Genes: WP_028812533.1

75. Spermidine transport via ABC system, EC 3.6.3.31
   ATP [cytosol] + H2O [cytosol] + Spermidine [extracellular space] → ADP [cytosol] + H+ [cytosol] + Phosphate [cytosol] + Spermidine [cytosol]
   Genes: WP_028814522.1 and WP_028814523.1 and WP_028814524.1 and WP_028814525.1

76. Sulfur diffusion
   Sulfur [extracellular space] ⇌ Sulfur [cytosol]
   Genes: none (spontaneous)

77. Sucrose transport via PEP:Pyr PTS
   Phosphoenolpyruvate [cytosol] + Sucrose [extracellular space] → Pyruvate [cytosol] + Sucrose 6-phosphate [cytosol]
   Genes: WP_028811114.1 and WP_028813995.1 and WP_028814157.1

78. L threonine reversible transport via proton symport
   H+ [extracellular space] + L-Threonine [extracellular space] ⇌ H+ [cytosol] + L-Threonine [cytosol]
   Genes: WP_028810327.1

79. Trehalose  transport via ABC system
   ATP [cytosol] + H2O [cytosol] + Trehalose [extracellular space] → ADP [cytosol] + H+ [cytosol] + Phosphate [cytosol] + Trehalose [cytosol]
   Genes: WP_028811729.1 and WP_028813427.1 and WP_037648761.1

80. Uracil transport in via proton symport
   H+ [extracellular space] + Uracil [extracellular space] → H+ [cytosol] + Uracil [cytosol]
   Genes: WP_028812947.1 or WP_028814045.1

81. Urate permease
   H+ [extracellular space] + Urate [extracellular space] ⇌ H+ [cytosol] + Urate [cytosol]
   Genes: WP_051338732.1

82. Xanthine transport in via proton symport
   H+ [extracellular space] + Xanthine [extracellular space] → H+ [cytosol] + Xanthine [cytosol]
   Genes: WP_051338732.1

83. Xylotriose ABC transport
   ATP [cytosol] + H2O [cytosol] + Xylotriose [extracellular space] → ADP [cytosol] + H+ [cytosol] + Phosphate [cytosol] + Xylotriose [cytosol]

84. D-xylose transport via ABC system
   ATP [cytosol] + H2O [cytosol] + D-Xylose [extracellular space] → ADP [cytosol] + H+ [cytosol] + Phosphate [cytosol] + D-Xylose [cytosol]
   Genes: (WP_028811729.1 and WP_028813427.1 and WP_037648761.1) or (WP_028811912.1 and WP_037648345.1 and WP_051338508.1) or (WP_028812927.1 and WP_078607019.1 and WP_078607036.1)

85. Xylobiose ABC transport
   ATP [cytosol] + H2O [cytosol] + Xylobiose [extracellular space] → ADP [cytosol] + H+ [cytosol] + Phosphate [cytosol] + Xylobiose [cytosol]

86. Calcium efflux  via ABC system, EC 3.6.3, 3.6.3.8
   ATP [cytosol] + Calcium [cytosol] + H2O [cytosol] → ADP [cytosol] + H+ [cytosol] + Phosphate [cytosol] + Calcium [extracellular space]
   Genes: WP_028811079.1

87. Calcium transport inout via proton antiporter
   Calcium [cytosol] + H+ [extracellular space] ⇌ H+ [cytosol] + Calcium [extracellular space]
   Genes: WP_028812201.1

88. Citrate transport in via Ca complex
   Calcium [extracellular space] + Citrate [extracellular space] + H+ [extracellular space] → Calcium [cytosol] + Citrate [cytosol] + H+ [cytosol]
   Genes: WP_028815671.1

89. Cadminum transport out via antiport
   Cadmium [cytosol] + H+ [extracellular space] + Potassium [extracellular space] → H+ [cytosol] + Potassium [cytosol] + Cadmium [extracellular space]
   Genes: WP_028815571.1

90. NAKtr
   Potassium [cytosol] + Sodium [extracellular space] → Sodium [cytosol] + Potassium [extracellular space]
   Genes: WP_028810579.1

91. Potassium ABC transporter, EC 3.6.3.12
   ATP [cytosol] + H2O [cytosol] + Potassium [extracellular space] → ADP [cytosol] + H+ [cytosol] + Potassium [cytosol] + Phosphate [cytosol]
   Genes: WP_028810531.1 and WP_028810533.1 and WP_037647471.1

92. Potassium transport via uniport (facilitated diffusion)
   Potassium [extracellular space] → Potassium [cytosol]
   Genes: WP_051338161.1

93. Zinc transport out via antiport
   Zinc [cytosol] + H+ [extracellular space] + Potassium [extracellular space] → H+ [cytosol] + Potassium [cytosol] + Zinc [extracellular space]
   Genes: WP_028815571.1

94. Citrate transport in via Zn complex
   Citrate [extracellular space] + H+ [extracellular space] + Zinc [extracellular space] → Citrate [cytosol] + H+ [cytosol] + Zinc [cytosol]

95. Copper transport via ABC system, EC 3.6.3.4
   ATP [cytosol] + H2O [cytosol] + Cu2+ [extracellular space] → ADP [cytosol] + Cu2+ [cytosol] + H+ [cytosol] + Phosphate [cytosol]
   Genes: WP_051338153.1

96. Copper export via ATPase, EC 3.6.3.4
   ATP [cytosol] + Cu2+ [cytosol] + H2O [cytosol] → ADP [cytosol] + H+ [cytosol] + Phosphate [cytosol] + Cu2+ [extracellular space]
   Genes: WP_028811531.1 or WP_028814707.1 or WP_051338153.1

97. Nitrite transport in via proton symport, reversible
   H+ [extracellular space] + Nitrite [extracellular space] ⇌ H+ [cytosol] + Nitrite [cytosol]
   Genes: WP_028814962.1

98. Nitrite transport out via proton antiport
   Nitrite [cytosol] + H+ [extracellular space] → H+ [cytosol] + Nitrite [extracellular space]
   Genes: WP_028814962.1

99. D-ribose transport via ABC system, EC 3.6.3.17
   ATP [cytosol] + H2O [cytosol] + D-Ribose [extracellular space] → ADP [cytosol] + H+ [cytosol] + Phosphate [cytosol] + D-Ribose [cytosol]
   Genes: (WP_028811729.1 and WP_028813427.1 and WP_037648761.1) or (WP_028815496.1 and WP_028815497.1 and WP_028815499.1)

100. D ribose transport out via ABC system
   ATP [cytosol] + H2O [cytosol] + D-Ribose [cytosol] → ADP [cytosol] + H+ [cytosol] + Phosphate [cytosol] + D-Ribose [extracellular space]
   Genes: WP_028815496.1 and WP_028815497.1 and WP_028815499.1

Genes: WP_028813129.1, WP_028813995.1, WP_028814157.1, WP_028812126.1, WP_028812326.1, WP_028811579.1, WP_037648737.1, WP_028815710.1, WP_028813433.1, WP_028811079.1, WP_028812201.1, WP_028814385.1, WP_078606724.1, WP_028815571.1, WP_028810789.1, WP_028810790.1, WP_028810791.1, WP_051338088.1, WP_028815671.1, WP_028812128.1, WP_051338153.1, WP_028811531.1, WP_028814707.1, WP_028813140.1, WP_028815438.1, WP_028812107.1, WP_028813463.1, WP_028811093.1, WP_028811994.1, WP_028811995.1, WP_028810933.1, WP_028814573.1, WP_028813852.1, WP_028813128.1, WP_028811729.1, WP_028813427.1, WP_037648761.1, WP_028811663.1, WP_028813127.1, WP_028813994.1, WP_028811707.1, WP_028813027.1, WP_051338201.1, WP_028811605.1, WP_028814205.1, WP_028814207.1, WP_051338607.1, WP_028813026.1, WP_037648925.1, WP_028812463.1, WP_028815560.1, WP_028811020.1, WP_028815474.1, WP_028810783.1, WP_028810531.1, WP_028810533.1, WP_037647471.1, WP_051338161.1, WP_028812638.1, WP_028812639.1, WP_028812640.1, WP_037648544.1, WP_028812232.1, WP_028810730.1, WP_028815386.1, WP_028815387.1, WP_028815388.1, WP_028811805.1, WP_028811660.1, WP_028810579.1, WP_051338032.1, WP_028814962.1, WP_028814658.1, WP_028814522.1, WP_028814523.1, WP_028814524.1, WP_028814525.1, WP_028815496.1, WP_028815497.1, WP_028815499.1, WP_028813921.1, WP_028812533.1, WP_028811114.1, WP_028810327.1, WP_028812947.1, WP_028814045.1, WP_051338732.1, WP_028811912.1, WP_037648345.1, WP_051338508.1, WP_028812927.1, WP_078607019.1, WP_078607036.1

Subsystem: Transport